L-valine biosynthesis in Actinokineospora terrae

Class: Amino-acid biosynthesis. Proteins placed by automatic annotation (unreviewed entries).

Sub-pathway: L-valine from pyruvate
Step 1 of 4: acetolactate synthase (EC 2.2.1.6). Genes: SAMN04487818_104249 (A0A1H9QG55), SAMN04487818_104250 (A0A1H9QG77)
  2 pyruvate + H(+) = (2S)-2-acetolactate + CO2 [RHEA:25249]
Step 2 of 4: ketol-acid reductoisomerase (NADP(+)) (EC 1.1.1.86); ketol-acid reductoisomerase [NAD(P)(+)] (EC 1.1.1.383). Genes: ilvC (SAMN04487818_104248, A0A1H9QG14)
  (2R)-2,3-dihydroxy-3-methylbutanoate + NADP(+) = (2S)-2-acetolactate + NADPH + H(+) [RHEA:22068]
  (2R,3R)-2,3-dihydroxy-3-methylpentanoate + NADP(+) = (S)-2-ethyl-2-hydroxy-3-oxobutanoate + NADPH + H(+) [RHEA:13493]
Step 3 of 4: dihydroxy-acid dehydratase (EC 4.2.1.9). Genes: ilvD (SAMN04487818_104252, A0A1H9QI91)
  (2R,3R)-2,3-dihydroxy-3-methylpentanoate = (S)-3-methyl-2-oxopentanoate + H2O [RHEA:27694]
  (2R)-2,3-dihydroxy-3-methylbutanoate = 3-methyl-2-oxobutanoate + H2O [RHEA:24809]
Step 4 of 4: branched-chain-amino-acid transaminase (EC 2.6.1.42). Genes: SAMN04487818_113169 (A0A1H9X938)
  L-leucine + 2-oxoglutarate = 4-methyl-2-oxopentanoate + L-glutamate [RHEA:18321]
  L-valine + 2-oxoglutarate = 3-methyl-2-oxobutanoate + L-glutamate [RHEA:24813]
  L-isoleucine + 2-oxoglutarate = (S)-3-methyl-2-oxopentanoate + L-glutamate [RHEA:24801]
Step 4 of 4: branched-chain-amino-acid transaminase (EC 2.6.1.42). Genes: SAMN04487818_102189 (A0A1H9MJQ4)
  L-valine + 2-oxoglutarate = 3-methyl-2-oxobutanoate + L-glutamate [RHEA:24813]
  L-leucine + 2-oxoglutarate = 4-methyl-2-oxopentanoate + L-glutamate [RHEA:18321]
  L-isoleucine + 2-oxoglutarate = (S)-3-methyl-2-oxopentanoate + L-glutamate [RHEA:24801]
Step 4 of 4: branched-chain-amino-acid transaminase (EC 2.6.1.42). Genes: SAMN04487818_104342 (A0A1H9QL32)
  L-valine + 2-oxoglutarate = 3-methyl-2-oxobutanoate + L-glutamate [RHEA:24813]
  L-isoleucine + 2-oxoglutarate = (S)-3-methyl-2-oxopentanoate + L-glutamate [RHEA:24801]
  L-leucine + 2-oxoglutarate = 4-methyl-2-oxopentanoate + L-glutamate [RHEA:18321]
